Glyoxylate and dicarboxylate metabolism in Coprococcus catus GD 7
Subsystem of AGORA2 Coprococcus catus GD 7, a genome-scale metabolic model of Coprococcus catus GD 7, version 2.01. It holds 12 reactions and 16 genes.

- Formate + NAD+ => CO2 + NADH in the cytosol. Formate Dehydrogenase (EC 1.2.1.2), encoded by g.3102.peg.2023.
- CO2 + glycolaldehyde => H+ + 3-hydroxypyruvate in the cytosol. Glycoaldehyde:CO2 ligase (EC 4.1.1.40), encoded by g.3102.peg.3007 or g.3102.peg.3031 or g.3102.peg.3245 or g.3102.peg.3016.
- 2-phosphonatoglycolate(3-) + H2O => glycolate + phosphate in the cytosol. Phosphoglycolate Phosphatase (EC 3.1.3.18), encoded by g.3102.peg.1667 or g.3102.peg.1744 or g.3102.peg.419.
- glycolate + O2 => glyoxylate + Hydrogen peroxide in the cytosol. Glycolate oxidase (EC 1.1.3.15), encoded by (g.3102.peg.2811 or g.3102.peg.2993) and unknown gene.
- glyoxylate + H2O + NAD+ => 2 H+ + NADH + oxalate(2-) in the cytosol. Glyoxylate Oxidase, encoded by g.3102.peg.2828.
- glycolate + Ubiquinone-8 => glyoxylate + Ubiquinol-8 in the cytosol. Glycolate oxidase (EC 1.1.3.15), encoded by unknown genes and (g.3102.peg.2811 or g.3102.peg.2993).
- glycolate + Menaquinone 8 => glyoxylate + Menaquinol 8 in the cytosol. Glycolate oxidase (EC 1.1.3.15), encoded by (g.3102.peg.2993 or g.3102.peg.2811) and unknown genes.
- 2-Demethylmenaquinone 8 + glycolate => 2-Demethylmenaquinol 8 + glyoxylate in the cytosol. Glycolate oxidase (EC 1.1.3.15), encoded by (g.3102.peg.2993 or g.3102.peg.2811) and unknown genes.
- L-tartrate => H2O + Oxaloacetate in the cytosol. L(+)-tartrate dehydratase (EC 4.2.1.32), encoded by g.3102.peg.2577 or g.3102.peg.2957.
- 2-Hydroxy-3-oxopropanoate + H+ + NADH => D-glycerate + NAD+ in the cytosol. tartronate semialdehyde reductase irreversible, encoded by (g.3102.peg.2461 or g.3102.peg.2639) or (g.3102.peg.2461 or g.3102.peg.2639).
- ATP + D-glycerate => D-Glycerate 2-phosphate + ADP + H+ in the cytosol. Glycerate Kinase (EC 2.7.1.165, 2.7.1.31), encoded by g.3102.peg.782.
- 2-Hydroxy-3-oxopropanoate + H+ + NADPH <=> D-glycerate + NADP+ in the cytosol. tartronate semialdehyde reductase, NADP (EC 1.1.1.60), encoded by (g.3102.peg.2639 or g.3102.peg.2461) or (g.3102.peg.2639 or g.3102.peg.2461).